Sulfur metabolism in unclassified Bacteroides (metagenomic species pangenome msp_1148)
Subsystem of Gut microbiome atlas model msp_1148, a genome-scale metabolic model of unclassified Bacteroides (metagenomic species pangenome msp_1148). It holds 3 reactions.
The model file names no subsystems; reactions are grouped by the subsystem or pathway that their identifiers have in BiGG, VMH, KEGG or MetaCyc, so a group may be only a fragment of its pathway.

reaction | equation | compartment | EC | gene rule | PMID
3'-Phospho-5'-adenylyl sulfate 3'(2')-phosphohydrolase | H2O + 3-phosphoadenylylsulfate → Phosphate + H+ + APS | cytosol | 3.1.3.7 | - | -
Sulfur:oxygen oxidoreductase | H2O + O2 + S → H+ + Sulfite | cytosol | 1.13.11.18 | - | -
adenosine 3',5'-bisphosphate,sulfite:oxidized-thioredoxin oxidoreductase | 3-phosphoadenylylsulfate + trdrd → Adenosine 3-5-bisphosphate + Sulfite + trdox | cytosol | 1.8.4.8 | - | -